L-valine biosynthesis in Vreelandella hamiltonii

Class: Amino-acid biosynthesis. Proteins placed by automatic annotation (unreviewed entries).

Sub-pathway: L-valine from pyruvate
Step 1 of 4: acetolactate synthase (EC 2.2.1.6). Genes: ilvH (GCM10007157_23890, A0A8H9I397), ilvI (GCM10007157_23900, A0A8H9I3A7)
  2 pyruvate + H(+) = (2S)-2-acetolactate + CO2 [RHEA:25249]
Step 2 of 4: ketol-acid reductoisomerase (NADP(+)) (EC 1.1.1.86); ketol-acid reductoisomerase [NAD(P)(+)] (EC 1.1.1.383). Genes: ilvC (GCM10007157_23870, A0A8H9I633)
  (2R)-2,3-dihydroxy-3-methylbutanoate + NADP(+) = (2S)-2-acetolactate + NADPH + H(+) [RHEA:22068]
  (2R,3R)-2,3-dihydroxy-3-methylpentanoate + NADP(+) = (S)-2-ethyl-2-hydroxy-3-oxobutanoate + NADPH + H(+) [RHEA:13493]
Step 3 of 4: dihydroxy-acid dehydratase (EC 4.2.1.9). Genes: ilvD (GCM10007157_26420, A0A8H9I6L3)
  (2R)-2,3-dihydroxy-3-methylbutanoate = 3-methyl-2-oxobutanoate + H2O [RHEA:24809]
  (2R,3R)-2,3-dihydroxy-3-methylpentanoate = (S)-3-methyl-2-oxopentanoate + H2O [RHEA:27694]
Step 4 of 4: branched-chain-amino-acid transaminase (EC 2.6.1.42). Genes: ilvE (GCM10007157_15360, A0A8H9I2Z8)
  L-leucine + 2-oxoglutarate = 4-methyl-2-oxopentanoate + L-glutamate [RHEA:18321]
  L-valine + 2-oxoglutarate = 3-methyl-2-oxobutanoate + L-glutamate [RHEA:24813]
  L-isoleucine + 2-oxoglutarate = (S)-3-methyl-2-oxopentanoate + L-glutamate [RHEA:24801]
Step 4 of 4: branched-chain-amino-acid transaminase (EC 2.6.1.42). Genes: ilvE (GCM10007157_04380, A0A8H9MAS7)
  L-isoleucine + 2-oxoglutarate = (S)-3-methyl-2-oxopentanoate + L-glutamate [RHEA:24801]
  L-valine + 2-oxoglutarate = 3-methyl-2-oxobutanoate + L-glutamate [RHEA:24813]
  L-leucine + 2-oxoglutarate = 4-methyl-2-oxopentanoate + L-glutamate [RHEA:18321]
Step 4 of 4: branched-chain-amino-acid transaminase (EC 2.6.1.42). Genes: ilvE (GCM10007157_05160, A0A8H9IUB6)
  L-valine + 2-oxoglutarate = 3-methyl-2-oxobutanoate + L-glutamate [RHEA:24813]
  L-leucine + 2-oxoglutarate = 4-methyl-2-oxopentanoate + L-glutamate [RHEA:18321]
  L-isoleucine + 2-oxoglutarate = (S)-3-methyl-2-oxopentanoate + L-glutamate [RHEA:24801]
